UDP-N-acetyl-alpha-D-glucosamine biosynthesis in Nitrosomonas oligotropha

Class: Nucleotide-sugar biosynthesis. Proteins placed by automatic annotation (unreviewed entries).

Sub-pathway: UDP-N-acetyl-alpha-D-glucosamine from N-acetyl-alpha-D-glucosamine 1-phosphate
Step 1 of 1: UDP-N-acetylglucosamine diphosphorylase (EC 2.7.7.23); glucosamine-1-phosphate N-acetyltransferase (EC 2.3.1.157). Genes: glmU (SAMN05216333_10846, A0A1H8NU52)
  N-acetyl-alpha-D-glucosamine 1-phosphate + UTP + H(+) = UDP-N-acetyl-alpha-D-glucosamine + diphosphate [RHEA:13509]
  alpha-D-glucosamine 1-phosphate + acetyl-CoA = N-acetyl-alpha-D-glucosamine 1-phosphate + CoA + H(+) [RHEA:13725]
